One subsystem of EMBL GEMs Wenxinia saemankumensis DSM 100565, a genome-scale metabolic model of Wenxinia saemankumensis DSM 100565: 4 reactions and 3 genes.
The model file names no subsystems; reactions are grouped by the subsystem or pathway that their identifiers have in BiGG, VMH, KEGG or MetaCyc, so a group may be only a fragment of its pathway.

1. R R  butanediol dehydrogenase, EC 1.1.1.4
   NAD+ + R R 2 3 Butanediol <=> H+ + NADH + R Acetoin  (cytosol)
   Genes: WP_073326353.1

2. Acetoin dehydrogenase, EC 1.1.1.303
   NAD+ + R Acetoin => H+ + NADH + Diacetyl  (cytosol)
   Genes: WP_073328732.1

3. Acetoin dehydrogenase
   NADP+ + R Acetoin => H+ + NADPH + Diacetyl  (cytosol)
   Genes: WP_073328732.1

4. HCO3 equilibration reaction, EC 4.2.1.1
   CO2 + H2O <=> H+ + Bicarbonate  (cytosol)
   Genes: WP_073328510.1 (can also be spontaneous)

Genes: WP_073328732.1, WP_073326353.1, WP_073328510.1

Subsystem: Butanoate metabolism